Organism: Arabidopsis thaliana
Source: PlantRegMap

Targets from ChIP-seq or literature (1126):
AAC2, AAO2, ABCA4, ABCB24, ABCB26, ABCB27, ABCC13, ABCF2, ABCG5, ABCG6, ABCG7, ABCI20, ACA1, ACL, ACLA-1, ACT12, ADAP, ADF2, ADK1, ADR1-L1, ADT6, AGP26, AGP41, AHG1, AHL1,
AIG2L, ALC, ALIS1, ALMT9, AMY1, AN, APD2, APG8H, APM1, APP1, APX2, ARASP, ASY3, AT1G01225, AT1G01500, AT1G02260, AT1G02990, AT1G03140, AT1G03200, AT1G03370, AT1G03510, AT1G03540, AT1G04560, AT1G04960, AT1G04970,
AT1G05070, AT1G05080, AT1G05120, AT1G05440, AT1G05835, AT1G06020, AT1G06200, AT1G06360, AT1G06500, AT1G06650, AT1G06890, AT1G07310, AT1G07470, AT1G07480, AT1G07500, AT1G07560, AT1G07728, AT1G08210, AT1G09130, AT1G09421, AT1G09483, AT1G10095, AT1G10530, AT1G11050, AT1G11070,
AT1G11630, AT1G11785, AT1G11940, AT1G12000, AT1G12300, AT1G12490, AT1G12570, AT1G12830, AT1G13195, AT1G13370, AT1G13470, AT1G13730, AT1G14270, AT1G14500, AT1G15010, AT1G15090, AT1G15250, AT1G15260, AT1G15290, AT1G15320, AT1G15350, AT1G15840, AT1G16080, AT1G16790, AT1G17345,
AT1G17400, AT1G17430, AT1G17450, AT1G17620, AT1G17850, AT1G17860, AT1G18382, AT1G18940, AT1G19540, AT1G19740, AT1G19980, AT1G20225, AT1G20490, AT1G20515, AT1G20770, AT1G20816, AT1G21580, AT1G22520, AT1G26420, AT1G26430, AT1G26580, AT1G27470, AT1G28070, AT1G28570, AT1G28640,
AT1G29025, AT1G29460, AT1G29465, AT1G29500, AT1G29880, AT1G30290, AT1G30660, AT1G30680, AT1G31870, AT1G33102, AT1G33250, AT1G34640, AT1G35210, AT1G35250, AT1G35350, AT1G36622, AT1G41875, AT1G43610, AT1G43910, AT1G44050, AT1G44160, AT1G44830, AT1G45248, AT1G47380, AT1G47610,
AT1G47980, AT1G48540, AT1G49220, AT1G49230, AT1G49850, AT1G49870, AT1G50270, AT1G50830, AT1G50910, AT1G50920, AT1G53080, AT1G53450, AT1G53600, AT1G54640, AT1G54860, AT1G54870, AT1G55450, AT1G55590, AT1G55690, AT1G55800, AT1G55820, AT1G56040, AT1G56045, AT1G56085, AT1G56140,
AT1G57980, AT1G58037, AT1G59950, AT1G60200, AT1G60630, AT1G60970, AT1G61667, AT1G61750, AT1G63730, AT1G64020, AT1G64625, AT1G65690, AT1G66250, AT1G66780, AT1G66830, AT1G67460, AT1G67470, AT1G67856, AT1G69572, AT1G69710, AT1G70600, AT1G70780, AT1G70782, AT1G72100, AT1G72250,
AT1G72500, AT1G72570, AT1G73860, AT1G74470, AT1G75200, AT1G76020, AT1G76220, AT1G76570, AT1G76700, AT1G76940, AT1G76980, AT1G77200, AT1G78895, AT1G78915, AT1G80130, AT2G01080, AT2G01720, AT2G01920, AT2G02440, AT2G02680, AT2G02750, AT2G03550, AT2G03690, AT2G03740, AT2G03750,
AT2G04080, AT2G04100, AT2G04850, AT2G05185, AT2G05812, AT2G09990, AT2G13660, AT2G14510, AT2G15830, AT2G17295, AT2G17670, AT2G17850, AT2G17975, AT2G18890, AT2G19320, AT2G19650, AT2G19870, AT2G20142, AT2G20835, AT2G20950, AT2G21210, AT2G21500, AT2G22530, AT2G22650, AT2G22660,
AT2G22930, AT2G23370, AT2G23390, AT2G24800, AT2G24860, AT2G26500, AT2G26600, AT2G28080, AT2G28460, AT2G28625, AT2G30820, AT2G30945, AT2G30984, AT2G32650, AT2G33510, AT2G35040, AT2G35050, AT2G35170, AT2G35840, AT2G36026, AT2G36290, AT2G36300, AT2G36350, AT2G36550, AT2G36940,
AT2G36950, AT2G37700, AT2G38800, AT2G38823, AT2G38920, AT2G39260, AT2G39280, AT2G40070, AT2G41050, AT2G42190, AT2G42485, AT2G42560, AT2G42975, AT2G43140, AT2G43260, AT2G43375, AT2G44710, AT2G46060, AT2G46200, AT2G46850, AT2G47350, AT2G47370, AT2G47680, AT3G01160, AT3G01740,
AT3G01820, AT3G02510, AT3G02710, AT3G03341, AT3G03370, AT3G04930, AT3G05130, AT3G05180, AT3G05460, AT3G05858, AT3G06280, AT3G07000, AT3G07090, AT3G07170, AT3G07200, AT3G07900, AT3G07950, AT3G08520, AT3G08530, AT3G08640, AT3G08930, AT3G09000, AT3G09490, AT3G09860, AT3G10090,
AT3G10200, AT3G10300, AT3G11130, AT3G11285, AT3G11385, AT3G11620, AT3G11640, AT3G12410, AT3G12502, AT3G12710, AT3G12830, AT3G12910, AT3G13480, AT3G13910, AT3G13930, AT3G13940, AT3G14750, AT3G14860, AT3G14910, AT3G15180, AT3G15780, AT3G16175, AT3G16565, AT3G16840, AT3G17500,
AT3G17520, AT3G17530, AT3G17640, AT3G17830, AT3G18210, AT3G18230, AT3G18360, AT3G18620, AT3G18640, AT3G18860, AT3G19595, AT3G20650, AT3G20690, AT3G21600, AT3G21710, AT3G22570, AT3G22670, AT3G23180, AT3G23300, AT3G23325, AT3G24240, AT3G25160, AT3G25233, AT3G25240, AT3G25600,
AT3G26480, AT3G26550, AT3G26580, AT3G26730, AT3G27415, AT3G27470, AT3G27884, AT3G28670, AT3G29033, AT3G42150, AT3G42660, AT3G43430, AT3G43850, AT3G45050, AT3G45965, AT3G46490, AT3G46690, AT3G46960, AT3G47250, AT3G47965, AT3G48140, AT3G48820, AT3G49630, AT3G50682, AT3G51130,
AT3G51171, AT3G52100, AT3G52220, AT3G52285, AT3G53010, AT3G54510, AT3G54625, AT3G55140, AT3G55240, AT3G55310, AT3G55780, AT3G56080, AT3G56290, AT3G56820, AT3G56920, AT3G57010, AT3G57420, AT3G57460, AT3G57470, AT3G57680, AT3G57950, AT3G57990, AT3G58450, AT3G58540, AT3G58600,
AT3G59130, AT3G59780, AT3G59870, AT3G59923, AT3G60897, AT3G62360, AT3G62470, AT3G62590, AT3G62630, AT3G63510, AT4G00520, AT4G01590, AT4G02010, AT4G02465, AT4G02620, AT4G02630, AT4G03030, AT4G03100, AT4G03260, AT4G05470, AT4G07825, AT4G09500, AT4G09520, AT4G09970, AT4G10360,
AT4G10370, AT4G10955, AT4G12680, AT4G13130, AT4G13495, AT4G14230, AT4G14350, AT4G14360, AT4G14746, AT4G14805, AT4G15240, AT4G15610, AT4G15630, AT4G17180, AT4G17245, AT4G17470, AT4G17940, AT4G18670, AT4G20320, AT4G20362, AT4G20690, AT4G20820, AT4G20860, AT4G21020, AT4G21060,
AT4G21300, AT4G22170, AT4G22305, AT4G22310, AT4G22530, AT4G22770, AT4G23510, AT4G23930, AT4G24200, AT4G24275, AT4G24290, AT4G24370, AT4G24380, AT4G24590, AT4G24610, AT4G24700, AT4G24840, AT4G25170, AT4G26240, AT4G26380, AT4G26488, AT4G26770, AT4G27020, AT4G27090, AT4G27270,
AT4G27654, AT4G27660, AT4G28260, AT4G28440, AT4G29000, AT4G29610, AT4G30670, AT4G31010, AT4G31360, AT4G31810, AT4G32790, AT4G33400, AT4G33620, AT4G34180, AT4G34310, AT4G35380, AT4G35730, AT4G35985, AT4G35987, AT4G36210, AT4G37175, AT4G37530, AT4G38330, AT4G38545, AT4G38550,
AT4G38930, AT4G39235, AT4G39380, AT4G40040, AT4G40080, AT5G01075, AT5G01420, AT5G01460, AT5G02050, AT5G02060, AT5G02460, AT5G02670, AT5G02680, AT5G02830, AT5G02860, AT5G03495, AT5G03660, AT5G03890, AT5G03920, AT5G04270, AT5G04500, AT5G04885, AT5G05210, AT5G05220, AT5G05230,
AT5G05370, AT5G05710, AT5G06400, AT5G06570, AT5G07790, AT5G07860, AT5G08430, AT5G08580, AT5G09370, AT5G11620, AT5G11770, AT5G12150, AT5G12930, AT5G13880, AT5G14011, AT5G14105, AT5G14540, AT5G15845, AT5G16060, AT5G16090, AT5G16990, AT5G17160, AT5G18190, AT5G18200, AT5G18380,
AT5G19490, AT5G19730, AT5G19850, AT5G19930, AT5G20100, AT5G22450, AT5G22460, AT5G22608, AT5G23200, AT5G23370, AT5G23760, AT5G23820, AT5G24390, AT5G24610, AT5G24940, AT5G25430, AT5G25520, AT5G26010, AT5G26200, AT5G26692, AT5G26990, AT5G27730, AT5G28160, AT5G33390, AT5G36160,
AT5G36925, AT5G37070, AT5G37340, AT5G37350, AT5G38240, AT5G38640, AT5G38830, AT5G39520, AT5G39580, AT5G40150, AT5G40790, AT5G40810, AT5G41550, AT5G41970, AT5G42060, AT5G42510, AT5G42610, AT5G43030, AT5G43260, AT5G43403, AT5G43870, AT5G44080, AT5G44680, AT5G45020, AT5G45350,
AT5G45410, AT5G46040, AT5G46840, AT5G48480, AT5G48660, AT5G48830, AT5G49152, AT5G49170, AT5G50140, AT5G51130, AT5G51790, AT5G52180, AT5G52495, AT5G52750, AT5G52800, AT5G53750, AT5G53880, AT5G53910, AT5G53990, AT5G54030, AT5G54540, AT5G55135, AT5G55950, AT5G56220, AT5G56350,
AT5G56730, AT5G56990, AT5G57150, AT5G57410, AT5G57580, AT5G57830, AT5G57960, AT5G57970, AT5G58950, AT5G59690, AT5G59840, AT5G60250, AT5G60430, AT5G60460, AT5G61220, AT5G61610, AT5G62820, AT5G63080, AT5G63085, AT5G63370, AT5G63410, AT5G63440, AT5G63480, AT5G65850, AT5G66070,
AT5G66090, AT5G66290, AT5G66520, AT5G66755, AT5G67020, ATB BETA, ATDUF1, ATERDJ2B, ATG18C, ATG8F, ATGLR1.2, AtMT4b, ATOEP16-2, ATRAD17, ATSDI1, ATSERAT3;1, ATSPO11-1, ATX1, ATX2, AUR1, BCAT3, BEE3, BET10, BGLU27, BGLU9,
BHLH101, bHLH34, BOB1, BPG2, BPM3, BRS1, BZIP24, BZIP61, C4H, CAB2, CB5-E, CBL, CBL3, CCL, CDC45, CDI, CDS5, CEN2, CER9, CESA10, CGR3, CHI, CHR11, CHX18, CHY1,
CID6, CLC-D, CLF, CLPB3, CLPP4, CNGC12, CNX2, CO, COG0212, COL3, Cpn60beta3, CRK29, CRR2, CRR21, CRU3, CYC1BAT, CYCA1;1, CYCP1;1, CYP51G1, CYP705A19, CYP705A22, CYP705A5, CYP705A9, CYP707A1, CYP707A2,
CYP71B29, CYP71B4, CYP79B2, CYP81D11, CYP83B1, CYP89A2, CYT1, CZF1, DAR6, DAU2, DBE1, DEG7, DET3, DHNAT1, DIC2, DIC3, DiT1, DMC1, DRL1, DRT102, DSS1(V), ECP63, ECT6, EDL2, EDR1,
EER4, EGY3, EHD1, ELF4-L4, EMB1135, EMB1290, EMB1968, emb2004, EMB2453, EMB2766, EMB2795, EMB3126, EMP1, ENA, ENT1, EOL2, EXL5, EXLA3, EXO70B1, EXPA10, FAD5, Fes1A, FH8, FLA11, FRS11,
FRU, FTRA2, ftsh10, ftsh4, ftsh7, ftsh9, FtsHi1, FUG1, FUM2, FUT12, FUT8, G6PD2, GA20OX1, GA20OX2, GAD5, GAMMA CA1, GAMMA CA3, GASA3, GAUT9, GB1, GB2, GBF4, GER2, GEX2, GH3.1,
GIF3, GIP1, GL2, GLDP2, GLIP5, GLN1;5, GONST4, GOX3, GPAT8, GR-RBP2, GRF10, GRP23, GRP3S, GRP4, GSO1, GSTU18, GSTU22, GSTU26, GSTU7, HAI3, HAT22, HB23, HB30, HDA18, HDG1,
HEB2, HLL, HOS1, HSD5, HSFA2, HSL1, HST, HYP1, IAA1, IAA14, IAA28, ICL, ILP1, IMPA-6, ITPK1, KCS6, KIN1, KINESIN-12B, KT1, KT5, LAZ1, LBD1, LCAT3, LCB1, LCB2,
LCL1, LCR69, LEA, LEA18, LEA7, LETM1, LFY, LIF2, LOX6, LPAT5, LRR XI-23, LRX3, LTPG1, LYK4, MAKR3, MAMI, MAP1B, MAP70-4, MAT3, MBD11, MC7, MCA2, MCD1, MCM8, MED8,
MEE67, MEF19, MEMB11, MES3, MET18, MIR169g, MIR2111b, MIR825, MIR847, MIR870, MKK5, MRL7-L, MSRB7, MSRB9, mtHsc70-1, MTO2, MTSSB, MYB117, MYB122, MYB25, MYB41, MYB74, NAC017, NACA3, NAF1,
NAGS1, NARA5, NBR1, NEF1, NF-YA10, NF-YB5, NHL3, NHX6, NOXY2, NP3, NPSN12, NRT1.1, NSL1, NSN1, NTMC2T2.1, NUA, NUDT2, OLEO3, OTP86, P5CR, PAB1, PAD1, PAE1, PAL4, PAP18,
PAS1, PCS1, PDC2, PDE340, PECT1, PEN3, PER1, PGLP2, PGP1, PHB5, PID, PID2, PIFI, PIP5K6, PKS2, PMS1, PMZ, PnsL4, PP2-B11, PPCK1, PRA1.E, PRF3, PRF4, PRF5, PRPL35,
PSBP-2, PSBY, PTAC17, PTAC18, PTM, PTR1, PUP5, PUT1, PUX4, QUL1, RA-5, RAB18, RAB6A, RABA1b, RABC2A, RAN-1, RAN3, RANGAP1, RAP2.6, RAX2, RBCS2B, RBCS3B, RBL, RBP45B, RDR1,
RGP1, RHA3B, RHD2, RHF1A, RIBA3, RLK4, RLP43, RLP51, ROS4, RPA32B, RPB5E, RPF1, RPI2, RPL12-C, RPL34, RPL3P, RPL4, RPN5B, RRS1, RS31, RSW10, RTFL14, RTNLB13, SAB, SAF1,
SAG29, SDH1-1, SDH1-2, SDRB, SEC15B, SEP1, SESA1, SGP1, SHI, SHM1, SHS1, SIZ1, SKD1, SKP1, SLD2, SLP1, SMZ, SOG1, SOS1, SOUL-1, SPDS1, SPL15, SPP2, SPPL1, SPT,
SQN, SQP2, SRPK4, ST4B, ST4C, STV1, STY1, STZ, SUC1, SUN2, SWAP70, SYP41, SYP43, TAA1, TBL1, TBL22, TES, TET4, TGA6, Tic22-III, TIC40, TIM17-3, TIP2;3, TLP8, TO1,
TOC120, TOC64-V, TOM5, TOM7-2, TOPP8, TOZ, TPLATE, TRX5, TSB1, TSO2, TT8, TUB9, Tudor1, U3D, UBA1A, UBC9, UBQ5, UGD2, UGE5, UGP3, UGT71B8, UGT71C2, UGT73D1, UGT74B1, UKL5,
UMAMIT29, UPB1, VCS, VHA-C3, VHA-E3, VRN1, VRN2, VSR1, WRKY12, WRKY15, WRKY25, WRKY53, WRKY67, WRKY70, XTH14, XTH26, XYP1, YCF37, YUC2, ZAP1, ZF3, ZFN1, ZIP7, ZPR4, ZR3,
ZYP1a

Regulon: GBF2 targets
Transcription factor gene: AT4G01120
